Organism: Geomonas paludis RG22, genome GCF_023221575.1 (Thermodesulfobacteriota); 9 of 10 orthologous groups of one pathway present.

- PyrB, Asparta (COG0540; Hte carbamoyltransferase, catalytic subunit): M1B72_RS09420 (WP_183346423.1, 310 aa)
- AllB, Dihydroorotase (COG0044; EC 3.5.2.3): M1B72_RS09425 (WP_183346422.1, 424 aa)
- PyrD, Dihydroorotate dehydrogenase (COG0167; EC 1.3.5.2): M1B72_RS09690 (WP_248647291.1, 305 aa)
- PyrE, Orotate phosphoribosyltransferase (COG0461; EC 2.4.2.10): M1B72_RS10035 (WP_183346315.1, 182 aa)
- PyrF, Orotidine-5'-phosphate decarboxylase (COG0284; EC 4.1.1.23): M1B72_RS14610 (WP_248646382.1, 240 aa)
- Adk, Adenylate kinase (COG0563; EC 2.7.4.3): M1B72_RS04510 (WP_183350998.1, 216 aa)
- PyrH, Uridylate kinase (COG0528; EC 2.7.4.22): M1B72_RS13990 (WP_183350594.1, 240 aa)
- Ndk, Nucleoside diphosphate kinase (COG0105; EC 2.7.4.6): M1B72_RS08170 (WP_183346629.1, 137 aa)
- PyrG, CTP synthase (UTP-ammonia lyase) (COG0504; EC 6.3.4.2): M1B72_RS07865 (WP_183346680.1, 534 aa)
Not found in this genome: PyrC (COG0418)

Pathway or system: Pyrimidine biosynthesis.
